2-deoxy-D-ribose 1-phosphate degradation in Rhizopus delemar RA 99-880

Class: Carbohydrate degradation. Proteins placed by automatic annotation (unreviewed entries).

Sub-pathway: D-glyceraldehyde 3-phosphate and acetaldehyde from 2-deoxy-alpha-D-ribose 1-phosphate
Step 2 of 2: deoxyribose-phosphate aldolase (EC 4.1.2.4). Genes: RO3G_13041 (I1CIQ0)
  2-deoxy-D-ribose 5-phosphate = D-glyceraldehyde 3-phosphate + acetaldehyde [RHEA:12821]
